Glycine biosynthesis in Paracoccus lutimaris

Class: Amino-acid biosynthesis. Proteins placed by automatic annotation (unreviewed entries).

Sub-pathway: glycine from L-serine
Step 1 of 1: glycine hydroxymethyltransferase (EC 2.1.2.1). Genes: glyA (DFP89_11241, A0A368YW77)
  (6R)-5,10-methylene-5,6,7,8-tetrahydrofolate + glycine + H2O = (6S)-5,6,7,8-tetrahydrofolate + L-serine [RHEA:15481]
